Terpenoid backbone biosynthesis - Trichoplusia ni (cabbage looper)
KEGG pathway tnl00900
Organism: Trichoplusia ni (cabbage looper) (Eukaryotes > Animals > Insects > Lepidoptera)
Derived from the reference map by orthology, which does not show that the pathway is active here.
Class: Metabolism > Metabolism of terpenoids and polyketides

Terpenoids, also known as isoprenoids, are a large class of natural products consisting of isoprene (C5) units. There are two biosynthetic pathways, the mevalonate pathway and the non-mevalonate pathway or the MEP/DOXP pathway, for the terpenoid building blocks: isopentenyl diphosphate (IPP) and dimethylallyl diphosphate (DMAPP). The action of prenyltransferases then generates higher-order building blocks: geranyl diphosphate (GPP), farsenyl diphosphate (FPP), and geranylgeranyl diphosphate (GGPP), which are the precursors of monoterpenoids (C10), sesquiterpenoids (C15), and diterpenoids (C20), respectively. Condensation of these building blocks gives rise to the precursors of sterols (C30) and carotenoids (C40). The MEP/DOXP pathway is absent in higher animals and fungi, but in green plants the MEP/DOXP and mevalonate pathways co-exist in separate cellular compartments. The MEP/DOXP pathway, operating in the plastids, is responsible for the formation of essential oil monoterpenes and linalyl acetate, some sesquiterpenes, diterpenes, and carotenoids and phytol. The mevalonate pathway, operating in the cytosol, gives rise to triterpenes, sterols, and most sesquiterpenes.

C5 isoprenoid biosynthesis, mevalonate pathway (module M00095, complete in this genome)
1. Acetyl-CoA <=> Acetoacetyl-CoA. 2 Acetyl-CoA <=> CoA + Acetoacetyl-CoA (R00238, EC 2.3.1.9). Catalysed by acetyl-CoA C-acetyltransferase: Acat1 (113498020).
2. Acetoacetyl-CoA + Acetyl-CoA => (S)-3-Hydroxy-3-methylglutaryl-CoA. (S)-3-Hydroxy-3-methylglutaryl-CoA + CoA <=> Acetyl-CoA + H2O + Acetoacetyl-CoA (R01978, EC 2.3.3.10). Catalysed by hydroxymethylglutaryl-CoA synthase: Hmg-s (113505077).
3. (S)-3-Hydroxy-3-methylglutaryl-CoA => (R)-Mevalonate. Reaction R02082. No gene is listed for this step.
4. (R)-Mevalonate => (R)-5-Phosphomevalonate. ATP + (R)-Mevalonate <=> ADP + (R)-5-Phosphomevalonate (R02245, EC 2.7.1.36). Catalysed by mevalonate kinase: 113503035, Mk (113503085).
5. (R)-5-Phosphomevalonate => (R)-5-Diphosphomevalonate. ATP + (R)-5-Phosphomevalonate <=> ADP + (R)-5-Diphosphomevalonate (R03245, EC 2.7.4.2). Catalysed by phosphomevalonate kinase: Mpk (113503493), 113506558.
6. (R)-5-Diphosphomevalonate => Isopentenyl diphosphate. ATP + (R)-5-Diphosphomevalonate <=> ADP + Orthophosphate + Isopentenyl diphosphate + CO2 (R01121, EC 4.1.1.33). Catalysed by diphosphomevalonate decarboxylase: Mvd (113499532).
7. Isopentenyl diphosphate <=> Dimethylallyl diphosphate (R01123, EC 5.3.3.2). Catalysed by isopentenyl-diphosphate Delta-isomerase: 113504750, 113505015, 113505016, 113506689, 113506690, 113506746, 113506750.

C10-C20 isoprenoid biosynthesis, non-plant eukaryotes (module M00367, complete in this genome)
1. Dimethylallyl diphosphate + Isopentenyl diphosphate => Geranyl diphosphate. Dimethylallyl diphosphate + Isopentenyl diphosphate <=> Diphosphate + Geranyl diphosphate (R01658, EC 2.5.1.1). Catalysed by farnesyl diphosphate synthase: 113501402, 113501412, 113501422, 113504320, Fps (113504341), 113504348, 113504364; geranylgeranyl diphosphate synthase, type III: qm (113500426).
2. Geranyl diphosphate + Isopentenyl diphosphate => trans,trans-Farnesyl diphosphate. Geranyl diphosphate + Isopentenyl diphosphate <=> Diphosphate + trans,trans-Farnesyl diphosphate (R02003, EC 2.5.1.10). Catalysed by farnesyl diphosphate synthase: 113501402, 113501412, 113501422, 113504320, Fps, 113504348, 113504364; geranylgeranyl diphosphate synthase, type III: qm.
3. trans,trans-Farnesyl diphosphate + Isopentenyl diphosphate => Geranylgeranyl diphosphate. trans,trans-Farnesyl diphosphate + Isopentenyl diphosphate <=> Diphosphate + Geranylgeranyl diphosphate (R02061, EC 2.5.1.29). Catalysed by geranylgeranyl diphosphate synthase, type III: qm.

Further reactions
* trans,trans-Farnesyl diphosphate => ditrans,polycis-Polyprenyl diphosphate. trans,trans-Farnesyl diphosphate + n Isopentenyl diphosphate <=> ditrans,polycis-Polyprenyl diphosphate + n Diphosphate (R05556, EC 2.5.1.87). Catalysed by ditrans,polycis-polyprenyl diphosphate synthase: Dhdds (113507305); dehydrodolichyl diphosphate syntase complex subunit NUS1: Tango14 (113505379).
* (2E,6E)-Farnesol <=> 2-trans,6-trans-Farnesal. (2E,6E)-Farnesol + NADP+ <=> 2-trans,6-trans-Farnesal + NADPH + H+ (R03264, EC 1.1.1.216). Catalysed by NADP+-dependent farnesol dehydrogenase: 113498808, 113503048.
* trans,trans-Farnesyl diphosphate => all-trans-Decaprenyl diphosphate. trans,trans-Farnesyl diphosphate + 7 Isopentenyl diphosphate <=> all-trans-Decaprenyl diphosphate + 7 Diphosphate (R09249, EC 2.5.1.91). Catalysed by decaprenyl-diphosphate synthase subunit 1: qless (113500428); decaprenyl-diphosphate synthase subunit 2: Pdss2 (113502480), 113504267, 113504719, 113504721.
* trans,trans-Farnesyl diphosphate => S-Farnesyl protein. trans,trans-Farnesyl diphosphate + Protein-cysteine <=> S-Farnesyl protein + Diphosphate (R09844, EC 2.5.1.58). Catalysed by protein farnesyltransferase subunit beta: Fntb (113504766); protein farnesyltransferase/geranylgeranyltransferase type-1 subunit alpha: Fnta (113498340).
* S-Farnesyl protein => Protein C-terminal S-farnesyl-L-cysteine. S-Farnesyl protein + H2O <=> Protein C-terminal S-farnesyl-L-cysteine + Peptide (R09845, EC 3.4.24.84). Catalysed by STE24 endopeptidase: 113497901; intramembrane prenyl-peptidase: 113504748, Sras (113504815), 113506742.
* Protein C-terminal S-farnesyl-L-cysteine => Protein C-terminal S-farnesyl-L-cysteine methyl ester. S-Adenosyl-L-methionine + Protein C-terminal S-farnesyl-L-cysteine <=> S-Adenosyl-L-homocysteine + Protein C-terminal S-farnesyl-L-cysteine methyl ester (R04496, EC 2.1.1.100). Catalysed by protein-S-isoprenylcysteine O-methyltransferase: ste14 (113501825).

Other genes on the map
* Hmgcr (113504116): 3-hydroxy-3-methylglutaryl-coenzyme
* 113506649: LOW QUALITY PROTEIN: 3-hydroxy-3-methylglutaryl-coenzyme

Modules complete in this genome
* C10-C20 isoprenoid biosynthesis, non-plant eukaryotes (M00367)
* C5 isoprenoid biosynthesis, mevalonate pathway (M00095)
